Organism: Cucumis sativus
Source: MapMan bin assignment (MapMan store resource 536)

Base-exchange pathway (2):
csav3_5g028680, csav3_5g034740

MapMan bin: Lipid metabolism > glycerolipid metabolism > phosphatidylserine biosynthesis
Identifier: 5.2.6
Parent bin: Lipid metabolism > glycerolipid metabolism
Child terms with annotated genes: Lipid metabolism > glycerolipid metabolism > phosphatidylserine biosynthesis > base-exchange pathway (2)
